Pyridoxal 5'-phosphate salvage pathway

Organism: Oryza rufipogon
Source: Plant Reactome R-ORU-1119534; GO: pyridoxal 5'-phosphate salvage (GO:0009443)

Inferred computationally, by protein orthology, from the curated rice pathway; names of forms and residue numbers follow that pathway's proteins.

Part of: Cofactor biosyntheses

Steps, following the curated links (steps without a link are placed after those that make their inputs):

Step 1: ATP+pyridoxamine->ADP+pyridoxamine 5'-phosphate
Inputs: ATP + PXA
Outputs: PXAP + ADP
Compartment: cytosol
Catalyst: ORUFI12G19980, pyridoxal kinase activity (EC 2.7.1.35)
Where:
  PXA = pyridoxamine
  PXAP = pyridoxamine 5'-phosphate
Followed by: step 2

Step 2: Pyridoxamine-phosphate oxidase
Inputs: PXAP + H2O + O2
Outputs: H2O2 + NH3 + PXLP
Compartment: cytosol
Catalyst: pyridoxal 5'-phosphate synthase, pyridoxamine phosphate oxidase activity (EC 1.4.3.5)
Where:
  PXLP = pyridoxal 5'-phosphate(2-)
  pyridoxal 5'-phosphate synthase = any of ORUFI02G03820, ORUFI10G08620

Step 3: pyridoxal 5'-phosphate synthase
Inputs: PDXP + O2
Outputs: H2O2 + PXLP
Compartment: cytosol
Catalyst: pyridoxal 5'-phosphate synthase, pyridoxamine phosphate oxidase activity (EC 1.4.3.5)
Where:
  PDXP = pyridoxine 5'-phosphate

Step 4: Pyridoxal kinase
Inputs: ATP + PXL
Outputs: ADP + PXLP
Compartment: cytosol
Catalyst: ORUFI12G19980, pyridoxal kinase activity (EC 2.7.1.35)
Where:
  PXL = pyridoxal

Participating genes (3): ORUFI02G03820, ORUFI10G08620, ORUFI12G19980